Organism: Linum usitatissimum
Source: PlantRegMap

Targets with a motif in a conserved element (89):
Lus10034287.g, Lus10015221.g, Lus10005454.g, Lus10004641.g, Lus10036333.g, Lus10001151.g, Lus10019948.g, Lus10040239.g, Lus10019159.g, Lus10025589.g, Lus10018582.g, Lus10017919.g, Lus10040312.g, Lus10019239.g, Lus10041862.g, Lus10014565.g, Lus10027538.g, Lus10017610.g, Lus10023433.g, Lus10030895.g, Lus10037134.g, Lus10042644.g, Lus10027835.g, Lus10018857.g, Lus10028067.g,
Lus10015398.g, Lus10000717.g, Lus10018618.g, Lus10025402.g, Lus10030546.g, Lus10002274.g, Lus10017093.g, Lus10034659.g, Lus10021945.g, Lus10011744.g, Lus10040823.g, Lus10027981.g, Lus10009663.g, Lus10022358.g, Lus10009141.g, Lus10016571.g, Lus10010520.g, Lus10015237.g, Lus10039813.g, Lus10020725.g, Lus10002854.g, Lus10014963.g, Lus10039295.g, Lus10012655.g, Lus10009662.g,
Lus10014791.g, Lus10037608.g, Lus10038583.g, Lus10014260.g, Lus10033010.g, Lus10025960.g, Lus10031175.g, Lus10011976.g, Lus10036632.g, Lus10038942.g, Lus10022543.g, Lus10001113.g, Lus10023795.g, Lus10030594.g, Lus10026998.g, Lus10016459.g, Lus10002905.g, Lus10012710.g, Lus10040842.g, Lus10029212.g, Lus10001062.g, Lus10017873.g, Lus10014115.g, Lus10004273.g, Lus10008509.g,
Lus10042709.g, Lus10016555.g, Lus10008616.g, Lus10002021.g, Lus10034035.g, Lus10040796.g, Lus10006179.g, Lus10006460.g, Lus10008508.g, Lus10020241.g, Lus10004785.g, Lus10022447.g, Lus10035291.g, Lus10000905.g

Regulon: Lus10010053.g targets
